MapMan bin: cell > motility > eukaryotes > central pair > C1b;nucleotide metabolism > phosphotransfer and pyrophosphatases
Species: Chlamydomonas reinhardtii
Database: MapMan bin assignment (MapMan 3, JGI v5.5)
Parent bin: cell > motility > eukaryotes > central pair > C1b;nucleotide metabolism
Child terms with annotated genes: cell > motility > eukaryotes > central pair > C1b;nucleotide metabolism > phosphotransfer and pyrophosphatases > adenylate kinase (1)

cell > motility > eukaryotes > central pair > C1b;nucleotide metabolism > phosphotransfer and pyrophosphatases > adenylate kinase (1):
CHLRE_12g519950v5
